Organism: Miscanthus sinensis
Source: MapMan bin assignment (PLAZA 5.0)

Genes assigned to this bin (6):
Misin02G266900, Misin18G001400, Misin18G001500, Misin18G001900, Misin18G002000, MisinT427700

MapMan bin: Carbohydrate metabolism > mannose metabolism > phosphosugar phosphatase
Identifier: 3.6.4
Parent bin: Carbohydrate metabolism > mannose metabolism
